# Streptomycin biosynthesis - Leucobacter luti
KEGG pathway llut00521
Organism: Leucobacter luti (Prokaryotes > Bacteria > Actinomycetota > Leucobacter)
Derived from the reference map by orthology, which does not show that the pathway is active here.
Class: Metabolism > Biosynthesis of other secondary metabolites

Reactions
- D-Glucose 1-phosphate <=> D-Glucose 6-phosphate (R08639, EC 5.4.2.2). Catalysed by phosphoglucomutase: pgm (K1X41_10995).
- D-Glucose 6-phosphate <=> 1D-myo-Inositol 3-phosphate (R07324, EC 5.5.1.4). Catalysed by myo-inositol-1-phosphate synthase: K1X41_09150.
- 1D-myo-Inositol 3-phosphate => myo-Inositol. 1D-myo-Inositol 3-phosphate + H2O <=> myo-Inositol + Orthophosphate (R01187, EC 3.1.3.25). Catalysed by myo-inositol-1(or 4)-monophosphatase: K1X41_00725, K1X41_04410.
- myo-Inositol => 2,4,6/3,5-Pentahydroxycyclohexanone. myo-Inositol + NAD+ <=> 2,4,6/3,5-Pentahydroxycyclohexanone + NADH + H+ (R01183, EC 1.1.1.18). Catalysed by myo-inositol 2-dehydrogenase / D-chiro-inositol 1-dehydrogenase: iolG (K1X41_09360).
- D-Glucose => D-Glucose 6-phosphate. ATP + D-Glucose <=> ADP + D-Glucose 6-phosphate (R00299, EC 2.7.1.2). Catalysed by glucokinase: K1X41_07350.
